A KEGG organism pathway
Organism: Rhodobacter xanthinilyticus (Prokaryotes > Bacteria > Alphaproteobacteria > Rhodobacter)
Derived from the reference map by orthology, which does not show that the pathway is active here.

Reaction sequence 1:
(1) Propanoyl-CoA => (S)-Methylmalonyl-CoA. ATP + Propanoyl-CoA + HCO3- <=> ADP + Orthophosphate + (S)-Methylmalonyl-CoA (R01859, EC 6.4.1.3). Catalysed by propionyl-CoA carboxylase alpha subunit: LPB142_06230; propionyl-CoA carboxylase beta subunit: LPB142_06210.
(2) (S)-Methylmalonyl-CoA <=> (R)-Methylmalonyl-CoA. (R)-Methylmalonyl-CoA <=> (S)-Methylmalonyl-CoA (R02765, EC 5.1.99.1). Catalysed by methylmalonyl-CoA/ethylmalonyl-CoA epimerase: LPB142_03970.
(3) (R)-Methylmalonyl-CoA <=> Succinyl-CoA (R00833, EC 5.4.99.2). Catalysed by methylmalonyl-CoA mutase: LPB142_06240.

Reaction sequence 2 (genes listed for only part of it):
(1) L-Leucine <=> 4-Methyl-2-oxopentanoate. L-Leucine + 2-Oxoglutarate <=> 4-Methyl-2-oxopentanoate + L-Glutamate (R01090, EC 2.6.1.42). Catalysed by branched-chain amino acid aminotransferase: LPB142_14535, LPB142_14845.
(2) 4-Methyl-2-oxopentanoate + Enzyme N6-(lipoyl)lysine => [Dihydrolipoyllysine-residue (2-methylpropanoyl)transferase] S-(3-methylbutanoyl)dihydrolipoyllysine. Reaction R07601 then R07602. No gene is listed for this step.
(3) [Dihydrolipoyllysine-residue (2-methylpropanoyl)transferase] S-(3-methylbutanoyl)dihydrolipoyllysine => 3-Methylbutanoyl-CoA + Enzyme N6-(dihydrolipoyl)lysine. Reaction R04097. No gene is listed for this step.
(4) Enzyme N6-(dihydrolipoyl)lysine => Enzyme N6-(lipoyl)lysine. Enzyme N6-(dihydrolipoyl)lysine + NAD+ <=> Enzyme N6-(lipoyl)lysine + NADH + H+ (R07618, EC 1.8.1.4). Catalysed by dihydrolipoyl dehydrogenase: LPB142_03360, LPB142_10590.
(5) From the product of step 3: 3-Methylbutanoyl-CoA => 3-Methylcrotonyl-CoA. 3-Methylbutanoyl-CoA + FAD <=> 3-Methylcrotonyl-CoA + FADH2 (R04095, EC 1.3.8.4). Catalysed by isovaleryl-CoA dehydrogenase: LPB142_10950.
(6) 3-Methylcrotonyl-CoA => 3-Methylglutaconyl-CoA. ATP + 3-Methylcrotonyl-CoA + HCO3- <=> ADP + Orthophosphate + 3-Methylglutaconyl-CoA (R04138, EC 6.4.1.4). Catalysed by 3-methylcrotonyl-CoA carboxylase alpha subunit: LPB142_10935; 3-methylcrotonyl-CoA carboxylase beta subunit: LPB142_10940.
(7) 3-Methylglutaconyl-CoA <=> (S)-3-Hydroxy-3-methylglutaryl-CoA. (S)-3-Hydroxy-3-methylglutaryl-CoA <=> 3-Methylglutaconyl-CoA + H2O (R02085, EC 4.2.1.18). Catalysed by methylglutaconyl-CoA hydratase: LPB142_10925.
(8) (S)-3-Hydroxy-3-methylglutaryl-CoA => Acetoacetate. (S)-3-Hydroxy-3-methylglutaryl-CoA <=> Acetyl-CoA + Acetoacetate (R01360, EC 4.1.3.4). Catalysed by hydroxymethylglutaryl-CoA lyase: LPB142_10930.

Further reactions:
- 2-Methylbut-2-enoyl-CoA => (2S,3S)-3-Hydroxy-2-methylbutanoyl-CoA. (2S,3S)-3-Hydroxy-2-methylbutanoyl-CoA <=> 2-Methylbut-2-enoyl-CoA + H2O (R04204, EC 4.2.1.17). Catalysed by 3-hydroxyacyl-CoA dehydrogenase / enoyl-CoA hydratase / 3-hydroxybutyryl-CoA epimerase: LPB142_03750.
- (2S,3S)-3-Hydroxy-2-methylbutanoyl-CoA <=> 2-Methylacetoacetyl-CoA. (2S,3S)-3-Hydroxy-2-methylbutanoyl-CoA + NAD+ <=> 2-Methylacetoacetyl-CoA + NADH + H+ (R04203, EC 1.1.1.35). Catalysed by 3-hydroxyacyl-CoA dehydrogenase / enoyl-CoA hydratase / 3-hydroxybutyryl-CoA epimerase: LPB142_03750.
- Acetyl-CoA <=> Acetoacetyl-CoA. 2 Acetyl-CoA <=> CoA + Acetoacetyl-CoA (R00238, EC 2.3.1.9). Catalysed by acetyl-CoA C-acetyltransferase: LPB142_02910, LPB142_03755, LPB142_09745, LPB142_14335.
- 2-Methylprop-2-enoyl-CoA => (S)-3-Hydroxyisobutyryl-CoA. 2-Methylprop-2-enoyl-CoA + H2O <=> (S)-3-Hydroxyisobutyryl-CoA (R04224, EC 4.2.1.17). Catalysed by 3-hydroxyacyl-CoA dehydrogenase / enoyl-CoA hydratase / 3-hydroxybutyryl-CoA epimerase: LPB142_03750.
- (S)-3-Hydroxyisobutyrate <=> (S)-Methylmalonate semialdehyde. (S)-3-Hydroxyisobutyrate + NAD+ <=> (S)-Methylmalonate semialdehyde + NADH + H+ (R05066, EC 1.1.1.31). Catalysed by 3-hydroxyisobutyrate dehydrogenase: LPB142_10550.
- (S)-Methylmalonate semialdehyde => Methylmalonate. (S)-Methylmalonate semialdehyde + NAD+ + H2O <=> Methylmalonate + NADH + H+ (R03869, EC 1.2.1.3). Catalysed by aldehyde dehydrogenase (NAD+): LPB142_02080, LPB142_03540, LPB142_07230, LPB142_07835.
- 3-Methylcrotonyl-CoA <=> 3-Hydroxyisovaleryl-CoA. 3-Hydroxyisovaleryl-CoA <=> 3-Methylcrotonyl-CoA + H2O (R04137, EC 4.2.1.17). Catalysed by 3-hydroxyacyl-CoA dehydrogenase / enoyl-CoA hydratase / 3-hydroxybutyryl-CoA epimerase: LPB142_03750.
- Acetoacetate <=> Acetoacetyl-CoA. Succinyl-CoA + Acetoacetate <=> Succinate + Acetoacetyl-CoA (R00410, EC 2.8.3.5). Catalysed by 3-oxoacid CoA-transferase subunit A: LPB142_04320; 3-oxoacid CoA-transferase subunit B: LPB142_04315.
- L-Valine <=> 3-Methyl-2-oxobutanoic acid. L-Valine + 2-Oxoglutarate <=> 3-Methyl-2-oxobutanoic acid + L-Glutamate (R01214, EC 2.6.1.42). Catalysed by branched-chain amino acid aminotransferase: LPB142_14535, LPB142_14845.
- 2-Methyl-3-oxopropanoate => Propanoyl-CoA. 2-Methyl-3-oxopropanoate + CoA + NAD+ <=> Propanoyl-CoA + CO2 + NADH + H+ (R00922, EC 1.2.1.27). Catalysed by malonate-semialdehyde dehydrogenase (acetylating) / methylmalonate-semialdehyde dehydrogenase: LPB142_10530.
- L-Isoleucine <=> (S)-3-Methyl-2-oxopentanoic acid. L-Isoleucine + 2-Oxoglutarate <=> (S)-3-Methyl-2-oxopentanoic acid + L-Glutamate (R02199, EC 2.6.1.42). Catalysed by branched-chain amino acid aminotransferase: LPB142_14535, LPB142_14845.

Compounds on the reference map, across all species:
Acetyl-CoA; Thiamin diphosphate; Succinyl-CoA; Propanoyl-CoA; L-Leucine; 3-Methyl-2-oxobutanoic acid; Acetoacetate; L-Valine; 4-Methyl-2-oxopentanoate; Acetoacetyl-CoA; 2-Methyl-3-oxopropanoate; (S)-3-Hydroxy-3-methylglutaryl-CoA; L-Isoleucine; 2-Methylpropanoyl-CoA; (S)-3-Methyl-2-oxopentanoic acid; (S)-Methylmalonyl-CoA; (R)-3-Amino-2-methylpropanoate; (R)-Methylmalonyl-CoA; Methylmalonate; 3-Methylbutanoyl-CoA; 3-Methylcrotonyl-CoA; 3-Methylglutaconyl-CoA; L-3-Aminoisobutanoate; 2-Methylacetoacetyl-CoA; 2-Methylbut-2-enoyl-CoA; 2-Methylprop-2-enoyl-CoA; (2S,3S)-3-Hydroxy-2-methylbutanoyl-CoA; Branched chain fatty acid; 3-Hydroxyisovaleryl-CoA; (S)-3-Hydroxyisobutyryl-CoA; (S)-3-Hydroxyisobutyrate; (S)-Methylmalonate semialdehyde; Enzyme N6-(lipoyl)lysine; Enzyme N6-(dihydrolipoyl)lysine; 3-Methyl-1-hydroxybutyl-ThPP; [Dihydrolipoyllysine-residue (2-methylpropanoyl)transferase] S-(3-methylbutanoyl)dihydrolipoyllysine; 2-Methyl-1-hydroxypropyl-ThPP; [Dihydrolipoyllysine-residue (2-methylpropanoyl)transferase] S-(2-methylpropanoyl)dihydrolipoyllysine; 2-Methyl-1-hydroxybutyl-ThPP; [Dihydrolipoyllysine-residue (2-methylpropanoyl)transferase] S-(2-methylbutanoyl)dihydrolipoyllysine; (S)-2-Methylbutanoyl-CoA; 3-Hydroxyisovalerate

Name of this pathway: Valine, leucine and isoleucine degradation - Rhodobacter xanthinilyticus
KEGG pathway rhp00280
Class: Metabolism > Amino acid metabolism

Modules complete in this genome:
- Propanoyl-CoA metabolism, propanoyl-CoA => succinyl-CoA (M00741)

Related pathways:
- Citrate cycle (TCA cycle); Pyrimidine metabolism; Valine, leucine and isoleucine biosynthesis; Propanoate metabolism; Terpenoid backbone biosynthesis
